Pathway: Sulfur metabolism - Metabacillus litoralis
KEGG pathway mlit00920
Organism: Metabacillus litoralis (Prokaryotes > Bacteria > Bacilli > Metabacillus)
Genes are placed on KEGG's reference pathway by orthology. The organism may not use every step.
Class: Metabolism > Energy metabolism

[Assimilatory sulfate reduction, sulfate => H2S (module M00176, complete in this genome)]
1) Sulfate <=> Adenylyl sulfate. ATP + Sulfate <=> Diphosphate + Adenylyl sulfate (R00529, EC 2.7.7.4). Catalysed by sulfate adenylyltransferase: sat (KDJ21_021540).
2) Adenylyl sulfate => 3'-Phosphoadenylyl sulfate. ATP + Adenylyl sulfate <=> ADP + 3'-Phosphoadenylyl sulfate (R00509, EC 2.7.1.25). Catalysed by adenylylsulfate kinase: cysC (KDJ21_021535).
3) 3'-Phosphoadenylyl sulfate => Sulfite. Thioredoxin + 3'-Phosphoadenylyl sulfate <=> Thioredoxin disulfide + Sulfite + Adenosine 3',5'-bisphosphate (R02021, EC 1.8.4.8). Catalysed by phosphoadenosine phosphosulfate reductase: KDJ21_021550.
4) Sulfite <=> Hydrogen sulfide. Hydrogen sulfide + 3 NADP+ + 3 H2O <=> Sulfite + 3 NADPH + 3 H+ (R00858, EC 1.8.1.2). Catalysed by sulfite reductase (NADPH) flavoprotein alpha-component: KDJ21_009330; sulfite reductase (NADPH) hemoprotein beta-component: cysI (KDJ21_009335).

[Cysteine biosynthesis, serine => cysteine (module M00021, complete in this genome)]
1) L-Serine => O-Acetyl-L-serine. L-Serine + Acetyl-CoA <=> O-Acetyl-L-serine + CoA (R00586, EC 2.3.1.30). Catalysed by serine O-acetyltransferase: cysE (KDJ21_004660).
2) O-Acetyl-L-serine + Hydrogen sulfide => L-Cysteine. O-Acetyl-L-serine + Hydrogen sulfide <=> L-Cysteine + Acetate (R00897, EC 2.5.1.47). Catalysed by cysteine synthase: cysK (KDJ21_004850), cysK (KDJ21_011400).

[Further reactions]
3'-Phosphoadenylyl sulfate => Adenylyl sulfate. 3'-Phosphoadenylyl sulfate + H2O <=> Adenylyl sulfate + Orthophosphate (R00508, EC 3.1.3.7). Catalysed by bifunctional oligoribonuclease and PAP phosphatase NrnA: KDJ21_011775.
L-Homoserine => O-Succinyl-L-homoserine. Succinyl-CoA + L-Homoserine <=> CoA + O-Succinyl-L-homoserine (R01777, EC 2.3.1.46). Catalysed by homoserine O-succinyltransferase/O-acetyltransferase: metA (KDJ21_015145).
Alkanesulfonate => Sulfite. Alkanesulfonate + Reduced FMN + Oxygen <=> Aldehyde + FMN + Sulfite + H2O (R07210, EC 1.14.14.5). Catalysed by FMN reductase: ssuE (KDJ21_026185).
Methanesulfonic acid => Sulfite. Methanesulfonic acid + Reduced FMN + Oxygen <=> FMN + Sulfite + H2O + Formaldehyde (R10206, EC 1.14.14.34, 1.14.14.5). Catalysed by FMN reductase: ssuE.

[Other genes on the map]
KDJ21_006885: ABC transporter ATP-binding protein [K15555; EC 7.6.2.14]

[Modules complete in this genome]
Cysteine biosynthesis, serine => cysteine (M00021)
Assimilatory sulfate reduction, sulfate => H2S (M00176)
